Siroheme biosynthesis in Streptomyces variegatus

Class: Porphyrin-containing compound metabolism. Proteins placed by automatic annotation (unreviewed entries).

Sub-pathway: sirohydrochlorin from precorrin-2
Step 1 of 1: precorrin-2 dehydrogenase (EC 1.3.1.76). Genes: UK15_21505 (A0A0M2GQV0)
  precorrin-2 + NAD(+) = sirohydrochlorin + NADH + 2 H(+) [RHEA:15613]
